MapMan bin: Nutrient uptake > nitrogen assimilation > systemic nitrogen signalling > signalling polypeptide (CEPD)
Species: Pisum sativum
Database: MapMan bin assignment (PLAZA 5.0)
Identifier: 25.1.1.3
Parent bin: Nutrient uptake > nitrogen assimilation > systemic nitrogen signalling

Genes assigned to this bin (4):
- Psat3g025680
- Psat6g167400
- Psat6g167440
- Psat6g167480
